Organism: Oryza glaberrima. PlantSEED functional roles with their genes and reactions; genes were assigned by protein similarity to curated Arabidopsis enzymes.

Hydroxymethylpyrimidine kinase (EC 2.7.1.49)
  genes: LOC127758225 (ORGLA12G0051000)
  ATP + Toxopyrimidine <=> ADP + H+ + 4-Amino-5-phosphomethyl-2-methylpyrimidine
Hydroxyethylthiazole kinase (EC 2.7.1.50)
  genes: ORGLA01G0126000
  ATP + 4-Methyl-5--2-hydroxyethyl-thiazole <=> ADP + H+ + 4-Methyl-5--2-phosphoethyl-thiazole
Thiamin-phosphate pyrophosphorylase (EC 2.5.1.3)
  genes: LOC127758225 (ORGLA12G0051000)
  H+ + 4-Methyl-5--2-phosphoethyl-thiazole + 4-Amino-2-methyl-5-diphosphomethylpyrimidine <=> PPi + Thiamine phosphate
  ADP + 4-Amino-2-methyl-5-diphosphomethylpyrimidine => ATP + 4-Amino-5-phosphomethyl-2-methylpyrimidine
Hydroxymethylpyrimidine phosphate kinase ThiD (EC 2.7.4.7)
  genes: LOC127758225 (ORGLA12G0051000)
  ADP + 4-Amino-2-methyl-5-diphosphomethylpyrimidine => ATP + 4-Amino-5-phosphomethyl-2-methylpyrimidine
Hydroxymethylpyrimidine phosphate synthase ThiC (EC 4.1.99.17)
  genes: ORGLA12G0076700
  S-Adenosyl-L-methionine + AIR => Formate + L-Methionine + 2 H+ + CO + 4-Amino-5-phosphomethyl-2-methylpyrimidine + 5'-Deoxyadenosine
Thiazole biosynthetic enzyme Thi4
  genes: LOC127779938 (ORGLA07G0237700)
  H2O + 2-carboxylate-4-methyl-5-beta-(ethyl adenosine 5-diphosphate) thiazole => CO2 + AMP + H+ + 4-Methyl-5--2-phosphoethyl-thiazole
  NAD + Glycine + L-Cysteine => 3 H2O + L-Alanine + Nicotinamide + 2-carboxylate-4-methyl-5-beta-(ethyl adenosine 5-diphosphate) thiazole

PlantSEED subsystem: Thiamin biosynthesis.
Class: Cofactors
MetaCyc pathways covered: 4-amino-2-methyl-5-diphosphomethylpyrimidine biosynthesis; thiamine diphosphate biosynthesis IV (eukaryotes); thiazole biosynthesis III (eukaryotes); hydroxymethylpyrimidine salvage